Pathway: Riboflavin metabolism - Mycolicibacterium insubricum
KEGG pathway mij00740
Organism: Mycolicibacterium insubricum (Prokaryotes > Bacteria > Actinomycetota > Mycolicibacterium)
The steps and any description are KEGG's general ones. This genome's genes are matched to them by orthology.
Class: Metabolism > Metabolism of cofactors and vitamins

## Riboflavin biosynthesis, plants and bacteria, GTP => riboflavin/FMN/FAD (module M00125, partly present)
1) GTP => 2,5-Diamino-6-(5-phospho-D-ribosylamino)pyrimidin-4(3H)-one. GTP + 4 H2O <=> Formate + 2,5-Diamino-6-(5-phospho-D-ribosylamino)pyrimidin-4(3H)-one + 2 Orthophosphate (R00425, EC 3.5.4.25). Catalysed by 3,4-dihydroxy 2-butanone 4-phosphate synthase / GTP cyclohydrolase II: ribAB (MINS_24090).
2) 2,5-Diamino-6-(5-phospho-D-ribosylamino)pyrimidin-4(3H)-one => 5-Amino-6-(5'-phosphoribosylamino)uracil. 2,5-Diamino-6-(5-phospho-D-ribosylamino)pyrimidin-4(3H)-one + H2O <=> 5-Amino-6-(5'-phosphoribosylamino)uracil + Ammonia (R03459, EC 3.5.4.26). Catalysed by diaminohydroxyphosphoribosylaminopyrimidine deaminase / 5-amino-6-(5-phosphoribosylamino)uracil reductase: ribD_2 (MINS_24050).
3) 5-Amino-6-(5'-phosphoribosylamino)uracil => 5-Amino-6-(5'-phospho-D-ribitylamino)uracil. 5-Amino-6-(5'-phospho-D-ribitylamino)uracil + NADP+ <=> 5-Amino-6-(5'-phosphoribosylamino)uracil + NADPH + H+ (R03458, EC 1.1.1.193). Catalysed by diaminohydroxyphosphoribosylaminopyrimidine deaminase / 5-amino-6-(5-phosphoribosylamino)uracil reductase: ribD_2.
4) 5-Amino-6-(5'-phospho-D-ribitylamino)uracil => 5-Amino-6-(1-D-ribitylamino)uracil. Reaction R07280. No gene is listed for this step.
5) New starting compound: D-Ribulose 5-phosphate => L-3,4-Dihydroxybutan-2-one 4-phosphate. D-Ribulose 5-phosphate <=> L-3,4-Dihydroxybutan-2-one 4-phosphate + Formate (R07281, EC 4.1.99.12). Catalysed by 3,4-dihydroxy 2-butanone 4-phosphate synthase / GTP cyclohydrolase II: ribAB.
6) 5-Amino-6-(1-D-ribitylamino)uracil + L-3,4-Dihydroxybutan-2-one 4-phosphate => 6,7-Dimethyl-8-(D-ribityl)lumazine. 5-Amino-6-(1-D-ribitylamino)uracil + L-3,4-Dihydroxybutan-2-one 4-phosphate <=> 6,7-Dimethyl-8-(D-ribityl)lumazine + 2 H2O + Orthophosphate (R04457, EC 2.5.1.78). Catalysed by 6,7-dimethyl-8-ribityllumazine synthase: ribE_2 (MINS_24100).
7) 6,7-Dimethyl-8-(D-ribityl)lumazine => Riboflavin. 2 6,7-Dimethyl-8-(D-ribityl)lumazine <=> Riboflavin + 5-Amino-6-(1-D-ribitylamino)uracil (R00066, EC 2.5.1.9). Catalysed by riboflavin synthase: ribE_1 (MINS_24080).
8) Riboflavin => FMN. ATP + Riboflavin <=> ADP + FMN (R00549, EC 2.7.1.26). Catalysed by riboflavin kinase / FMN adenylyltransferase: ribF (MINS_21700).
9) FMN => FAD. ATP + FMN <=> Diphosphate + FAD (R00161, EC 2.7.7.2). Catalysed by riboflavin kinase / FMN adenylyltransferase: ribF.

## Further reactions
  Reduced FMN => Dimethylbenzimidazole. Reduced FMN + Oxygen <=> Dimethylbenzimidazole + D-Erythrose 4-phosphate + H2O (R09083, EC 1.13.11.79). Catalysed by 5,6-dimethylbenzimidazole synthase: bluB (MINS_02920).
  FMN => Reduced FMN. Reduced FMN + NADP+ <=> FMN + NADPH + H+ (R05706, EC 1.5.1.38). Catalysed by FMN reductase: MINS_17250, MINS_35240.
